Organism: Dioscorea dumetorum
Source: MapMan bin assignment (PLAZA 5.0)

Genes assigned to this bin (3):
- DDU020G0012
- DDU023G0014
- DDU049G0240

MapMan bin: RNA biosynthesis > RNA polymerase II-dependent transcription > transcription co-activation > TAF module shared with SAGA/TFIId complexes > component TAF9
Identifier: 15.3.4.1.3
Parent bin: RNA biosynthesis > RNA polymerase II-dependent transcription > transcription co-activation > TAF module shared with SAGA/TFIId complexes
